Gut microbiome atlas model msp_1617: Glycine, serine and threonine metabolism
Organism: unclassified Lachnospiraceae (metagenomic species pangenome msp_1617)
10 reactions.
The model file names no subsystems; reactions are grouped by the subsystem or pathway that their identifiers have in BiGG, VMH, KEGG or MetaCyc, so a group may be only a fragment of its pathway.

1. L-serine ammonia-lyase (rxn00165), EC 4.2.1.13, 4.3.1.15, 4.3.1.17, 4.3.1.19
   L-Serine => NH3 + Pyruvate  (cytosol)

2. Glycine:2-oxoglutarate aminotransferase (rxn00275), EC 2.6.1.4
   2-Oxoglutarate + Glycine <=> L-Glutamate + Glyoxalate  (cytosol)

3. 3-Phosphoserine:2-oxoglutarate aminotransferase (rxn02914), EC 2.6.1.52
   2-Oxoglutarate + phosphoserine <=> L-Glutamate + 3-Phosphonooxypyruvate  (cytosol)

4. 3-Phospho-D-glycerate:NAD+ 2-oxidoreductase (rxn01101), EC 1.1.1.95
   NADH + H+ + 3-Phosphonooxypyruvate => NAD + 3-Phosphoglycerate  (cytosol)

5. ATP:L-aspartate 4-phosphotransferase (rxn00337), EC 2.7.2.4
   ATP + L-Aspartate + H+ <=> ADP + 4-Phospho-L-aspartate  (cytosol)

6. L-Aspartate-4-semialdehyde:NADP+ oxidoreductase (phosphorylating) (rxn01643), EC 1.2.1.11
   NADP + Phosphate + L-Aspartate4-semialdehyde <=> NADPH + 4-Phospho-L-aspartate  (cytosol)

7. L-Cystathionine Lysteine-lyase (deaminating) (rxn00742), EC 4.4.1.1
   H2O + Cystathionine <=> NH3 + L-Cysteine + 2-Oxobutyrate  (cytosol)

8. L-Threonine:NAD+ oxidoreductase (rxn01068), EC 1.1.1.103
   NADH + H+ + L-2-Amino-acetoacetate => NAD + L-Threonine  (cytosol)

9. L-threonine ammonia-lyase (rxn00737), EC 4.3.1.19
   L-Threonine => NH3 + 2-Oxobutyrate  (cytosol)

10. O-Phospho-L-homoserine phospho-lyase (adding water) (rxn01069), EC 4.2.3.1, 4.2.99.2
   H2O + O-Phospho-L-homoserine => Phosphate + H+ + L-Threonine  (cytosol)